A KEGG organism pathway
Organism: Pleionea litopenaei (Prokaryotes > Bacteria > other Gammaproteobacteria > Pleionea)
The steps and any description are KEGG's general ones. This genome's genes are matched to them by orthology.

Genes
* htpG (Q9312_04500): molecular chaperone HtpG [K04079]
* Q9312_05940: tRNA-Met [K14230]
* Q9312_10265: tRNA-Ile [K14230]
* Q9312_15000: tRNA-Met [K14230]
* Q9312_17775: tRNA-Met [K14230]
* dnaK (Q9312_14060): molecular chaperone DnaK [K04043]
* groL (Q9312_13875): chaperonin GroEL [K04077; EC 5.6.1.7]
* Q9312_03165: gamma-glutamylcyclotransferase [K07232; EC 4.3.2.7]

The pathway described above: Integrated stress response (ISR) signaling pathway - Pleionea litopenaei
KEGG pathway plei04156
Class: Cellular Processes > Cell growth and death
